Organism: Rhabdonatronobacter sediminivivens. Proteins placed by automatic annotation (unreviewed entries).

Sub-pathway: 7,8-dihydrofolate from 2-amino-4-hydroxy-6-hydroxymethyl-7,8-dihydropteridine diphosphate and 4-aminobenzoate
Step 1 of 2: dihydropteroate synthase (EC 2.5.1.15). Genes: folP (HUK65_07915, A0A7Z0HZ12)
  (7,8-dihydropterin-6-yl)methyl diphosphate + 4-aminobenzoate = 7,8-dihydropteroate + diphosphate [RHEA:19949]
Step 2 of 2: tetrahydrofolate synthase (EC 6.3.2.17); dihydrofolate synthase (EC 6.3.2.12). Genes: HUK65_09935 (A0A7Z0KZ94)
  (6S)-5,6,7,8-tetrahydrofolyl-(gamma-L-Glu)(n) + L-glutamate + ATP = (6S)-5,6,7,8-tetrahydrofolyl-(gamma-L-Glu)(n+1) + ADP + phosphate + H(+) [RHEA:10580]
  7,8-dihydropteroate + L-glutamate + ATP = 7,8-dihydrofolate + ADP + phosphate + H(+) [RHEA:23584]
  10-formyltetrahydrofolyl-(gamma-L-Glu)(n) + L-glutamate + ATP = 10-formyltetrahydrofolyl-(gamma-L-Glu)(n+1) + ADP + phosphate + H(+) [RHEA:51904]
  (6R)-5,10-methylenetetrahydrofolyl-(gamma-L-Glu)(n) + L-glutamate + ATP = (6R)-5,10-methylenetetrahydrofolyl-(gamma-L-Glu)(n+1) + ADP + phosphate + H(+) [RHEA:51912]

Sub-pathway: 5,6,7,8-tetrahydrofolate from 7,8-dihydrofolate
Step 1 of 1: dihydrofolate reductase (EC 1.5.1.3). Genes: HUK65_06640 (A0A7Z0KYN5)
  (6S)-5,6,7,8-tetrahydrofolate + NADP(+) = 7,8-dihydrofolate + NADPH + H(+) [RHEA:15009]

Not placed at a step:
Other members. Genes: folK (HUK65_04135, A0A7Z0KWK9)

Pathway: tetrahydrofolate biosynthesis (cofactor biosynthesis) in Rhabdonatronobacter sediminivivens.
